Organism: Kineobactrum sediminis. Proteins placed by automatic annotation (unreviewed entries).

Sub-pathway: protoheme from protoporphyrin-IX
Step 1 of 1: protoporphyrin ferrochelatase (EC 4.98.1.1); coproporphyrin ferrochelatase (EC 4.99.1.9). Genes: hemH (CWI75_17095, A0A2N5XYC8)
  heme b + 2 H(+) = protoporphyrin IX + Fe(2+) [RHEA:22584]
  Fe-coproporphyrin III + 2 H(+) = coproporphyrin III + Fe(2+) [RHEA:49572]

Not placed at a step:
Other members. Genes: CWI75_02040 (A0A2N5Y6Y9)

Pathway: protoheme biosynthesis (porphyrin-containing compound metabolism) in Kineobactrum sediminis.
